Galactose metabolism - Bifidobacterium angulatum
KEGG pathway bang00052
Organism: Bifidobacterium angulatum (Prokaryotes > Bacteria > Actinomycetota > Bifidobacterium)
Derived from the reference map by orthology, which does not show that the pathway is active here.
Class: Metabolism > Carbohydrate metabolism

Galactose degradation, Leloir pathway, galactose => alpha-D-glucose-1P (module M00632, complete in this genome):
(1) D-Galactose <=> alpha-D-Galactose (R10619, EC 5.1.3.3). Catalysed by aldose 1-epimerase: BBAG_0560.
(2) alpha-D-Galactose => alpha-D-Galactose 1-phosphate. ATP + alpha-D-Galactose <=> ADP + alpha-D-Galactose 1-phosphate (R01092, EC 2.7.1.6). Catalysed by galactokinase: BBAG_0055.
(3) alpha-D-Galactose 1-phosphate + UDP-glucose <=> UDP-alpha-D-galactose + D-Glucose 1-phosphate. UDP-glucose + alpha-D-Galactose 1-phosphate <=> D-Glucose 1-phosphate + UDP-alpha-D-galactose (R00955, EC 2.7.7.12). Catalysed by UDPglucose--hexose-1-phosphate uridylyltransferase: BBAG_0056.
(4) UDP-alpha-D-galactose <=> UDP-glucose. UDP-glucose <=> UDP-alpha-D-galactose (R00291, EC 5.1.3.2). Catalysed by UDP-glucose 4-epimerase: BBAG_0057.

Further reactions:
  UDP-alpha-D-galactose <=> UDP-alpha-D-galactofuranose (R00505, EC 5.4.99.9). Catalysed by UDP-galactopyranose mutase: BBAG_1469, BBAG_1361.
  Lactose => alpha-D-Glucose + D-Galactose. Lactose + H2O <=> alpha-D-Glucose + D-Galactose (R01678, EC 3.2.1.23). Catalysed by beta-galactosidase: BBAG_1474, BBAG_0058, BBAG_0059.
  Galactan => D-Galactose. Galactan + H2O <=> D-Galactose + Galactan (R01105, EC 3.2.1.23). Catalysed by beta-galactosidase: BBAG_1474, BBAG_0058, BBAG_0059; beta-galactosidase: BBAG_0066, BBAG_0234.
  alpha-D-Galactosyl-(1->3)-1D-myo-inositol <=> D-Galactose + myo-Inositol. alpha-D-Galactosyl-(1->3)-1D-myo-inositol + H2O <=> myo-Inositol + D-Galactose (R01194, EC 3.2.1.22). Catalysed by alpha-galactosidase: BBAG_0017, BBAG_0702.
  Raffinose => Sucrose. Raffinose + H2O <=> D-Galactose + Sucrose (R01103, EC 3.2.1.22). Catalysed by alpha-galactosidase: BBAG_0017, BBAG_0702.
  Sucrose => D-Glucose + D-Fructose. Sucrose + H2O <=> D-Fructose + D-Glucose (R00801, EC 3.2.1.10, 3.2.1.20, 3.2.1.26). Catalysed by oligo-1,6-glucosidase: BBAG_0023; alpha-glucosidase: BBAG_1222; beta-fructofuranosidase: BBAG_0408, BBAG_1245.
  Raffinose => Melibiose. Raffinose + H2O <=> Melibiose + D-Fructose (R02410, EC 3.2.1.26). Catalysed by beta-fructofuranosidase: BBAG_0408, BBAG_1245.
  Melibiose => D-Galactose + D-Glucose. Melibiose + H2O <=> D-Galactose + D-Glucose (R01101, EC 3.2.1.22). Catalysed by alpha-galactosidase: BBAG_0017, BBAG_0702.
  Stachyose => D-Galactose + Raffinose. Stachyose + H2O <=> Raffinose + D-Galactose (R03634, EC 3.2.1.22). Catalysed by alpha-galactosidase: BBAG_0017, BBAG_0702.
  Stachyose => D-Gal alpha 1->6D-Gal alpha 1->6D-Glucose. Stachyose + H2O <=> D-Gal alpha 1->6D-Gal alpha 1->6D-Glucose + D-Fructose (R03635, EC 3.2.1.26). Catalysed by beta-fructofuranosidase: BBAG_0408, BBAG_1245.
  D-Gal alpha 1->6D-Gal alpha 1->6D-Glucose => Melibiose + D-Galactose. D-Gal alpha 1->6D-Gal alpha 1->6D-Glucose + H2O <=> D-Galactose + Melibiose (R05549, EC 3.2.1.22). Catalysed by alpha-galactosidase: BBAG_0017, BBAG_0702.
  D-Glucose 1-phosphate <=> UDP-glucose. UTP + D-Glucose 1-phosphate <=> Diphosphate + UDP-glucose (R00289, EC 2.7.7.9). Catalysed by UTP--glucose-1-phosphate uridylyltransferase: BBAG_0815.
  D-Glucose 1-phosphate <=> alpha-D-Glucose 6-phosphate (R00959, EC 5.4.2.2). Catalysed by phosphoglucomutase: BBAG_1303.
  3-beta-D-Galactosyl-sn-glycerol <=> Glycerol + D-Galactose. 3-beta-D-Galactosyl-sn-glycerol + H2O <=> D-Galactose + Glycerol (R01104, EC 3.2.1.22). Catalysed by alpha-galactosidase: BBAG_0017, BBAG_0702.
  Epimelibiose <=> D-Mannose + D-Galactose. Epimelibiose + H2O <=> D-Mannose + D-Galactose (R01329, EC 3.2.1.22). Catalysed by alpha-galactosidase: BBAG_0017, BBAG_0702.
  Melibiitol <=> D-Sorbitol + D-Galactose. Melibiitol + H2O <=> D-Sorbitol + D-Galactose (R02926, EC 3.2.1.22). Catalysed by alpha-galactosidase: BBAG_0017, BBAG_0702.

Modules complete in this genome:
  Galactose degradation, Leloir pathway, galactose => alpha-D-glucose-1P (M00632)
  UDP-Gal biosynthesis, Gal => UDP-Gal (M00554)
  UDP-Galf biosynthesis, UDP-Glc => UDP-Galf (M01004)
